Minicystis-rosea (paromita98/RECONSTRUCTION-OF-GENOME-SCALE-METABOLIC-MODEL): adenosine ribonucleotides de novo biosynthesis
Organism: Minicystis rosea
5 reactions and 2 genes.

1. ATP:AMP phosphotransferase (rxn00097_c0), EC 2.7.4.3
   H+ + ATP + AMP ⇌ 2 ADP  (cytosol)
   KEGG R00127; MetaNetX MNXR95450

2. IMP:L-aspartate ligase (GDP-forming) (rxn00838_c0), EC 6.3.4.4
   IMP + GTP + L-Aspartate → 2 H+ + Phosphate + GDP + Adenylosuccinate  (cytosol)
   Genes: NZ_CP016211_1_11838340_11837063
   KEGG R01135; MetaNetX MNXR95495

3. N6-(1,2-dicarboxyethyl)AMP AMP-lyase (fumarate-forming) (rxn00800_c0), EC 4.3.2.2
   Adenylosuccinate ⇌ AMP + Fumarate  (cytosol)
   Genes: NZ_CP016211_1_10527891_10526605
   KEGG R01083; MetaNetX MNXR95493

4. 1-(5'-Phosphoribosyl)-5-amino-4-(N-succinocarboxamide)-imidazole AMP-lyase (rxn03136_c0), EC 4.3.2.2
   SAICAR ⇌ H+ + Fumarate + AICAR  (cytosol)
   Genes: NZ_CP016211_1_10527891_10526605
   MetaNetX MNXR95494

5. ATP:dAMP phosphotransferase (rxn01127_c0), EC 2.7.4.3
   H+ + ATP + dAMP ⇌ ADP + dADP  (cytosol)
   KEGG R01547; MetaNetX MNXR96117

Genes: NZ_CP016211_1_10527891_10526605, NZ_CP016211_1_11838340_11837063